# Galactose metabolism - Crocosphaera subtropica
KEGG pathway cyt00052
Organism: Crocosphaera subtropica (Prokaryotes > Bacteria > Cyanobacteriota > Crocosphaera)
Projected from a reference pathway through KEGG orthologs, so not all of it need apply to this organism.
Class: Metabolism > Carbohydrate metabolism

Galactose degradation, Leloir pathway, galactose => alpha-D-glucose-1P (module M00632, partly present)
(1) D-Galactose => alpha-D-Galactose. Reaction R10619. No gene is listed for this step.
(2) alpha-D-Galactose => alpha-D-Galactose 1-phosphate. Reaction R01092. No gene is listed for this step.
(3) alpha-D-Galactose 1-phosphate + UDP-glucose <=> UDP-alpha-D-galactose + D-Glucose 1-phosphate. UDP-glucose + alpha-D-Galactose 1-phosphate <=> D-Glucose 1-phosphate + UDP-alpha-D-galactose (R00955, EC 2.7.7.12). Catalysed by UDPglucose--hexose-1-phosphate uridylyltransferase: cce_2932.
(4) UDP-alpha-D-galactose <=> UDP-glucose. UDP-glucose <=> UDP-alpha-D-galactose (R00291, EC 5.1.3.2). Catalysed by UDP-glucose 4-epimerase: galE1 (cce_2361), galE2 (cce_2970).

Further reactions
  D-Tagatose 6-phosphate <=> D-Tagatose 1,6-bisphosphate. D-Tagatose 6-phosphate + ATP <=> D-Tagatose 1,6-bisphosphate + ADP (R03236, EC 2.7.1.11). Catalysed by ATP-dependent phosphofructokinase / diphosphate-dependent phosphofructokinase: pfkA1 (cce_0669), pfkA2 (cce_3253).
  alpha-D-Glucose <=> alpha-D-Glucose 6-phosphate. ATP + alpha-D-Glucose <=> ADP + alpha-D-Glucose 6-phosphate (R01786, EC 2.7.1.2). Catalysed by glucokinase: glk (cce_0595); glucokinase: cce_2522.
  Sucrose => D-Glucose + D-Fructose. Sucrose + H2O <=> D-Fructose + D-Glucose (R00801, EC 3.2.1.20). Catalysed by alpha-glucosidase: cce_1456, cce_1457, cce_1458, malZ (cce_2139), cce_3484.
  D-Glucose 1-phosphate <=> UDP-glucose. UTP + D-Glucose 1-phosphate <=> Diphosphate + UDP-glucose (R00289, EC 2.7.7.9). Catalysed by UTP---glucose-1-phosphate uridylyltransferase: cce_0336.
  D-Glucose 1-phosphate <=> alpha-D-Glucose 6-phosphate (R00959, EC 5.4.2.2). Catalysed by phosphoglucomutase: pgm (cce_0606).
